Organism: Rattus norvegicus

Receptors in cell-cell communication lists:
- Nrxn1 (Neurexin-1): listed by ConnectomeDB2025; inferred from the human pair; PMID 32706374

Ligand: Tafa3